Monobactam biosynthesis - Campylobacter showae
KEGG pathway csho00261
Organism: Campylobacter showae (Prokaryotes > Bacteria > Campylobacterota > Campylobacter)
The steps and any description are KEGG's general ones. This genome's genes are matched to them by orthology.
Class: Metabolism > Biosynthesis of other secondary metabolites

Monobactams are beta-lactam antibiotics containing a monocyclic beta-lactam nucleus, which is structurally different from penicillin and cephalosporin core structures with another fused ring. This diagram shows biosynthesis of nocardicin A, a naturally occurring monobactam, via the pentapeptide formed by condensation of L-4-hydroxyphenylglycine (L-pHPG), L-arginine and L-serine. Other naturally occurring monobactams are also shown but the biosynthetic pathway is not yet fully characterized. Sulfazecin and other 3-aminomonobactamic acid derivatives are derived from serine or threonine, and tabtoxinine-beta-lactam is a phytotoxin. Aztreonam, a synthetic monobactam originally isolated as SQ 26,180 from Chromobacterium violaceum, is the first clinically used monobactam.

Reactions
L-Aspartate => 4-Phospho-L-aspartate. ATP + L-Aspartate <=> ADP + 4-Phospho-L-aspartate (R00480, EC 2.7.2.4). Catalysed by aspartate kinase: lysC (CSHOW_0770).
Sulfate => Adenylyl sulfate. ATP + Sulfate <=> Diphosphate + Adenylyl sulfate (R00529, EC 2.7.7.4). Catalysed by sulfate adenylyltransferase: sat (CSHOW_1396).
Pyruvate + L-Aspartate 4-semialdehyde => (2S,4S)-4-Hydroxy-2,3,4,5-tetrahydrodipicolinate. L-Aspartate 4-semialdehyde + Pyruvate <=> (2S,4S)-4-Hydroxy-2,3,4,5-tetrahydrodipicolinate + H2O (R10147, EC 4.3.3.7). Catalysed by 4-hydroxy-tetrahydrodipicolinate synthase: dapA (CSHOW_0957).
(2S,4S)-4-Hydroxy-2,3,4,5-tetrahydrodipicolinate => 2,3,4,5-Tetrahydrodipicolinate. 2,3,4,5-Tetrahydrodipicolinate + NAD+ + H2O <=> (2S,4S)-4-Hydroxy-2,3,4,5-tetrahydrodipicolinate + NADH + H+ (R04198, EC 1.17.1.8). Catalysed by 4-hydroxy-tetrahydrodipicolinate reductase: dapB (CSHOW_0203).
(2S,4S)-4-Hydroxy-2,3,4,5-tetrahydrodipicolinate => 2,3,4,5-Tetrahydrodipicolinate. 2,3,4,5-Tetrahydrodipicolinate + NADP+ + H2O <=> (2S,4S)-4-Hydroxy-2,3,4,5-tetrahydrodipicolinate + NADPH + H+ (R04199, EC 1.17.1.8). Catalysed by 4-hydroxy-tetrahydrodipicolinate reductase: dapB.

Other genes on the map
asd (CSHOW_0413): aspartate-semialdehyde dehydrogenase [K00133; EC 1.2.1.11]

Compounds on the reference map, across all species
S-Adenosyl-L-methionine; Pyruvate; L-Aspartate; Sulfate; L-Arginine; L-Serine; L-Tyrosine; L-Threonine; Adenylyl sulfate; L-Aspartate 4-semialdehyde; Isonocardicin A; 3-(4-Hydroxyphenyl)pyruvate; Nocardicin E; Nocardicin A; 4-Phospho-L-aspartate; (S)-4-Hydroxymandelate; 4-Hydroxyphenylglyoxylate; 2,3,4,5-Tetrahydrodipicolinate; N-Acetyl-L-2-amino-6-oxopimelate; L-4-Hydroxyphenylglycine; SQ 26180; Nocardicin C; Isonocardicin C; Nocardicin G; (2S,4S)-4-Hydroxy-2,3,4,5-tetrahydrodipicolinate; C20911; C20912; C20913; C20914; C20915; C20916; Tabtoxin; Tabtoxinine-beta-lactam; Isotabtoxin; Tabtoxinine-delta-lactam; N1-Acetyl-tabtoxinine-beta-lactam; Sulfazecin; MM 42842; 3alpha-Hydroxy-3-aminoacylmonobactamic acid

Related pathways
Alanine, aspartate and glutamate metabolism; Glycine, serine and threonine metabolism; Lysine biosynthesis; Phenylalanine, tyrosine and tryptophan biosynthesis
